Pathway: Nitrogen metabolism - Amycolatopsis thermalba
KEGG pathway athm00910
Organism: Amycolatopsis thermalba (Prokaryotes > Bacteria > Actinomycetota > Amycolatopsis)
The steps and any description are KEGG's general ones. This genome's genes are matched to them by orthology.
Only part of this genome's gene assignments is listed here.
Class: Metabolism > Energy metabolism

The biological process of the nitrogen cycle is a complex interplay among different microorganisms catalyzing different reactions, where nitrogen is found in various oxidation states ranging from +5 in nitrate to -3 in ammonia. The core nitrogen cycle involves four reduction pathways and two oxidation pathways. Nitrogen fixation is the process of reducing atmospheric molecular nitrogen to ammonia, a biologically useful reduced form incorporated into amino acids and other vital compounds. The ability of fixing atmospheric nitrogen by the nitrogenase enzyme complex is present in restricted prokaryotes (diazotrophs). The other reduction pathways are assimilatory nitrate reduction and dissimilatory nitrate reduction both for conversion to ammonia, and denitrification. Denitrification is a respiration in which nitrate or nitrite is reduced as a terminal electron acceptor under low oxygen or anoxic conditions, producing gaseous nitrogen compounds (N2, NO and N2O) to the atmosphere. The two oxidation pathways are nitrification and anaerobic ammonium oxidation (anammox). Nitrification is the oxidation of ammonia (NH3) with oxygen into nitrite followed by the oxidation of nitrite into nitrate. The first step is performed by ammonia-oxidizing microorganisms (e.g., Nitrosomonas and Nitrosococcus) and the second step by nitrite-oxidizing microorganisms (e.g., Nitrobacter). Anammox is a biochemical process of oxidizing ammonium (NH4+) into dinitrogen gas (N2) using nitrite as an electron acceptor. It occurs in the anammoxosome, a membrane bound compartment inside the cytoplasm, of anammox bacteria (e.g., Planctomycetes).

Dissimilatory nitrate reduction, nitrate => ammonia (module M00530, partly present)
1) Nitrate <=> Nitrite. Nitrite + Acceptor + H2O <=> Nitrate + Reduced acceptor (R00798, EC 1.7.99.-). Catalysed by assimilatory nitrate reductase electron transfer subunit: L1857_07655.
2) Nitrite => Ammonia. Ammonia + 3 NAD+ + 2 H2O <=> Nitrite + 3 NADH + 3 H+ (R00787, EC 1.7.1.15). Catalysed by nitrite reductase (NADH) large subunit: nirB (L1857_07665); nitrite reductase (NADH) small subunit: nirD (L1857_07670).

Further reactions
* Ammonia => L-Glutamine. ATP + L-Glutamate + Ammonia <=> ADP + Orthophosphate + L-Glutamine (R00253, EC 6.3.1.2). Catalysed by glutamine synthetase: glnA (L1857_08075), L1857_26695.
* L-Glutamate <=> Ammonia. L-Glutamate + NAD+ + H2O <=> 2-Oxoglutarate + Ammonia + NADH + H+ (R00243, EC 1.4.1.3). Catalysed by glutamate dehydrogenase (NAD(P)+): L1857_08865.
* L-Glutamate <=> Ammonia. L-Glutamate + NADP+ + H2O <=> 2-Oxoglutarate + Ammonia + NADPH + H+ (R00248, EC 1.4.1.13, 1.4.1.3). Catalysed by glutamate dehydrogenase (NAD(P)+): L1857_08865; glutamate synthase (NADPH) large chain: gltB (L1857_28120), gltB (L1857_30195).
* L-Glutamine => L-Glutamate. 2 L-Glutamate + NADP+ <=> L-Glutamine + 2-Oxoglutarate + NADPH + H+ (R00114, EC 1.4.1.13). Catalysed by glutamate synthase (NADPH) large chain: gltB.
